Folate transport and metabolism - Candidatus Nitrosotenuis sp. DW1
KEGG pathway niu04981
Organism: Candidatus Nitrosotenuis sp. DW1 (Prokaryotes > Archaea > Nitrososphaerota > Nitrosotenuis)
Genes are placed on KEGG's reference pathway by orthology. The organism may not use every step.
Class: Organismal Systems > Digestive system

Genes:
  DSQ19_06540: 5-formyltetrahydrofolate cyclo-ligase [K01934; EC 6.3.3.2]
  DSQ19_10495: serine hydroxymethyltransferase [K00600; EC 2.1.2.1]
  DSQ19_07190: methionine synthase [K00548; EC 2.1.1.13]
  DSQ19_07245: methionine synthase [K00548; EC 2.1.1.13]
